A KEGG organism pathway
Organism: Acinetobacter indicus (Prokaryotes > Bacteria > other Gammaproteobacteria > Acinetobacter)
The steps and any description are KEGG's general ones. This genome's genes are matched to them by orthology.

Reactions
- UDP-N-acetyl-alpha-D-glucosamine => UDP-N-acetyl-3-(1-carboxyvinyl)-D-glucosamine. Phosphoenolpyruvate + UDP-N-acetyl-alpha-D-glucosamine <=> UDP-N-acetyl-3-(1-carboxyvinyl)-D-glucosamine + Orthophosphate (R00660, EC 2.5.1.7). Catalysed by UDP-N-acetylglucosamine 1-carboxyvinyltransferase: murA (CTZ23_12295).
- UDP-N-acetyl-3-(1-carboxyvinyl)-D-glucosamine => UDP-N-acetylmuramate. UDP-N-acetylmuramate + NAD+ <=> UDP-N-acetyl-3-(1-carboxyvinyl)-D-glucosamine + NADH + H+ (R03191, EC 1.3.1.98). Catalysed by UDP-N-acetylmuramate dehydrogenase: CTZ23_06170.
- UDP-N-acetylmuramate => UDP-N-acetylmuramoyl-L-alanine. ATP + UDP-N-acetylmuramate + L-Alanine <=> ADP + Orthophosphate + UDP-N-acetylmuramoyl-L-alanine (R03193, EC 6.3.2.8). Catalysed by UDP-N-acetylmuramate--alanine ligase: CTZ23_00615.
- UDP-N-acetylmuramoyl-L-alanine => UDP-N-acetylmuramoyl-L-alanyl-D-glutamate. ATP + UDP-N-acetylmuramoyl-L-alanine + D-Glutamate <=> ADP + Orthophosphate + UDP-N-acetylmuramoyl-L-alanyl-D-glutamate (R02783, EC 6.3.2.9). Catalysed by UDP-N-acetylmuramoylalanine--D-glutamate ligase: CTZ23_14075.
- UDP-N-acetylmuramoyl-L-alanyl-gamma-D-glutamyl-L-lysine + D-Alanyl-D-alanine => UDPMurNAc(oyl-L-Ala-D-gamma-Glu-L-Lys-D-Ala-D-Ala). ATP + UDP-N-acetylmuramoyl-L-alanyl-gamma-D-glutamyl-L-lysine + D-Alanyl-D-alanine <=> ADP + Orthophosphate + UDPMurNAc(oyl-L-Ala-D-gamma-Glu-L-Lys-D-Ala-D-Ala) (R04573, EC 6.3.2.10). Catalysed by UDP-N-acetylmuramoyl-tripeptide--D-alanyl-D-alanine ligase: murF (CTZ23_01425).
- UDPMurNAc(oyl-L-Ala-D-gamma-Glu-L-Lys-D-Ala-D-Ala) + di-trans,poly-cis-Undecaprenyl phosphate => MurAc(oyl-L-Ala-D-gamma-Glu-L-Lys-D-Ala-D-Ala)-diphospho-undecaprenol. UDPMurNAc(oyl-L-Ala-D-gamma-Glu-L-Lys-D-Ala-D-Ala) + di-trans,poly-cis-Undecaprenyl phosphate <=> UMP + MurAc(oyl-L-Ala-D-gamma-Glu-L-Lys-D-Ala-D-Ala)-diphospho-undecaprenol (R05629, EC 2.7.8.13). Catalysed by phospho-N-acetylmuramoyl-pentapeptide-transferase: CTZ23_01430.
- MurAc(oyl-L-Ala-D-gamma-Glu-L-Lys-D-Ala-D-Ala)-diphospho-undecaprenol => Undecaprenyl-diphospho-N-acetylmuramoyl-(N-acetylglucosamine)-L-alanyl-gamma-D-glutamyl-L-lysyl-D-alanyl-D-alanine. MurAc(oyl-L-Ala-D-gamma-Glu-L-Lys-D-Ala-D-Ala)-diphospho-undecaprenol + UDP-N-acetyl-alpha-D-glucosamine <=> Undecaprenyl-diphospho-N-acetylmuramoyl-(N-acetylglucosamine)-L-alanyl-gamma-D-glutamyl-L-lysyl-D-alanyl-D-alanine + UDP (R05662, EC 2.4.1.227). Catalysed by UDP-N-acetylglucosamine--N-acetylmuramyl-(pentapeptide) pyrophosphoryl-undecaprenol N-acetylglucosamine transferase: murG (CTZ23_00610).
- UDP-N-acetylmuramoyl-L-alanyl-D-glutamate => UDP-N-acetylmuramoyl-L-alanyl-gamma-D-glutamyl-meso-2,6-diaminopimelate. ATP + UDP-N-acetylmuramoyl-L-alanyl-D-glutamate + meso-2,6-Diaminoheptanedioate <=> ADP + Orthophosphate + UDP-N-acetylmuramoyl-L-alanyl-gamma-D-glutamyl-meso-2,6-diaminopimelate (R02788, EC 6.3.2.13). Catalysed by UDP-N-acetylmuramoyl-L-alanyl-D-glutamate--2,6-diaminopimelate ligase: CTZ23_01420.
- UDP-N-acetylmuramoyl-L-alanyl-gamma-D-glutamyl-meso-2,6-diaminopimelate + D-Alanyl-D-alanine => UDP-N-acetylmuramoyl-L-alanyl-D-glutamyl-6-carboxy-L-lysyl-D-alanyl-D-alanine. ATP + UDP-N-acetylmuramoyl-L-alanyl-gamma-D-glutamyl-meso-2,6-diaminopimelate + D-Alanyl-D-alanine <=> ADP + Orthophosphate + UDP-N-acetylmuramoyl-L-alanyl-D-glutamyl-6-carboxy-L-lysyl-D-alanyl-D-alanine (R04617, EC 6.3.2.10). Catalysed by UDP-N-acetylmuramoyl-tripeptide--D-alanyl-D-alanine ligase: murF.
- UDP-N-acetylmuramoyl-L-alanyl-D-glutamyl-6-carboxy-L-lysyl-D-alanyl-D-alanine + di-trans,poly-cis-Undecaprenyl phosphate => Undecaprenyl-diphospho-N-acetylmuramoyl-L-alanyl-D-glutamyl-meso-2,6-diaminopimeloyl-D-alanyl-D-alanine. UDP-N-acetylmuramoyl-L-alanyl-D-glutamyl-6-carboxy-L-lysyl-D-alanyl-D-alanine + di-trans,poly-cis-Undecaprenyl phosphate <=> UMP + Undecaprenyl-diphospho-N-acetylmuramoyl-L-alanyl-D-glutamyl-meso-2,6-diaminopimeloyl-D-alanyl-D-alanine (R05630, EC 2.7.8.13). Catalysed by phospho-N-acetylmuramoyl-pentapeptide-transferase: CTZ23_01430.
- Undecaprenyl-diphospho-N-acetylmuramoyl-L-alanyl-D-glutamyl-meso-2,6-diaminopimeloyl-D-alanyl-D-alanine => Undecaprenyl-diphospho-N-acetylmuramoyl-(N-acetylglucosamine)-L-alanyl-D-glutamyl-meso-2,6-diaminopimeloyl-D-alanyl-D-alanine. Undecaprenyl-diphospho-N-acetylmuramoyl-L-alanyl-D-glutamyl-meso-2,6-diaminopimeloyl-D-alanyl-D-alanine + UDP-N-acetyl-alpha-D-glucosamine <=> Undecaprenyl-diphospho-N-acetylmuramoyl-(N-acetylglucosamine)-L-alanyl-D-glutamyl-meso-2,6-diaminopimeloyl-D-alanyl-D-alanine + UDP (R05032, EC 2.4.1.227). Catalysed by UDP-N-acetylglucosamine--N-acetylmuramyl-(pentapeptide) pyrophosphoryl-undecaprenol N-acetylglucosamine transferase: murG.
- UDP-N-acetyl-3-(1-carboxyvinyl)-D-glucosamine => UDP-N-acetylmuramate. UDP-N-acetylmuramate + NADP+ <=> UDP-N-acetyl-3-(1-carboxyvinyl)-D-glucosamine + NADPH + H+ (R03192, EC 1.3.1.98). Catalysed by UDP-N-acetylmuramate dehydrogenase: CTZ23_06170.
- D-Alanine <=> D-Alanyl-D-alanine. ATP + 2 D-Alanine <=> ADP + Orthophosphate + D-Alanyl-D-alanine (R01150, EC 6.3.2.4). Catalysed by D-alanine-D-alanine ligase: CTZ23_00620.
- trans,trans-Farnesyl diphosphate => di-trans,poly-cis-Undecaprenyl diphosphate. trans,trans-Farnesyl diphosphate + 8 Isopentenyl diphosphate <=> di-trans,poly-cis-Undecaprenyl diphosphate + 8 Diphosphate (R06447, EC 2.5.1.31). Catalysed by undecaprenyl diphosphate synthase: uppS (CTZ23_07860).
- di-trans,poly-cis-Undecaprenyl diphosphate => di-trans,poly-cis-Undecaprenyl phosphate. di-trans,poly-cis-Undecaprenyl diphosphate + H2O <=> di-trans,poly-cis-Undecaprenyl phosphate + Orthophosphate (R05627, EC 3.6.1.27). Catalysed by undecaprenyl-diphosphatase: CTZ23_12220; undecaprenyl-diphosphatase: CTZ23_12630.

Other genes on the map
- mtgA (CTZ23_04320): monofunctional biosynthetic peptidoglycan transglycosylase [K03814; EC 2.4.99.28]
- CTZ23_01445: penicillin-binding protein PBP1a [K05366; EC 2.4.99.28, 3.4.16.4]
- mrcB (CTZ23_05205): penicillin-binding protein 1B [K05365; EC 2.4.99.28, 3.4.16.4]
- ftsW (CTZ23_14070): putative lipid II flippase FtsW [K03588; EC 2.4.99.28]
- rodA (CTZ23_06395): rod shape-determining protein RodA [K05837; EC 2.4.99.28]
- mrdA (CTZ23_04500): penicillin-binding protein 2 [K05515; EC 3.4.16.4]
- CTZ23_01415: penicillin-binding protein PBP3 [K03587; EC 3.4.16.4]
- CTZ23_05285: D-alanyl-D-alanine carboxypeptidase [K07258; EC 3.4.16.4]
- CTZ23_09575: D-alanyl-D-alanine carboxypeptidase PBP5/6 [K07258; EC 3.4.16.4]

The pathway described above: Peptidoglycan biosynthesis - Acinetobacter indicus
KEGG pathway aid00550
Class: Metabolism > Glycan biosynthesis and metabolism

Peptidoglycan is a macromolecule made of long aminosugar strands cross-linked by short peptides. It forms the cell wall in bacteria surrounding the cytoplasmic membrane. The glycan strands are typically comprised of repeating N-acetylglucosamine (GlcNAc) and N-acetylmuramic acid (MurNAc) disaccharides. Each MurNAc is linked to a peptide of three to five amino acid residues. Disaccharide subunits are first assembled on the cytoplasmic side of the bacterial membrane on a polyisoprenoid anchor (lipid I and II). Polymerization of disaccharide subunits by transglycosylases and cross-linking of glycan strands by transpeptidases occur on the other side of the membrane. Bacterial cell wall biosynthesis inhibitors form a major class of antibiotics.
